Organism: Desulfosporosinus fructosivorans. Proteins placed by automatic annotation (unreviewed entries).

Sub-pathway: phosphatidylethanolamine from CDP-diacylglycerol
Step 2 of 2: phosphatidylserine decarboxylase (EC 4.1.1.65). Genes: psd (E4K67_16870, A0A4Z0R575), psd (E4K67_05565, A0A4Z0R810)
  a 1,2-diacyl-sn-glycero-3-phospho-L-serine + H(+) = a 1,2-diacyl-sn-glycero-3-phosphoethanolamine + CO2 [RHEA:20828]

Pathway: phosphatidylethanolamine biosynthesis (phospholipid metabolism) in Desulfosporosinus fructosivorans.
